A KEGG organism pathway
Organism: Gallibacterium salpingitidis (Prokaryotes > Bacteria > other Gammaproteobacteria > Gallibacterium)
Genes are placed on KEGG's reference pathway by orthology. The organism may not use every step.

## Interactions and regulation (reference wiring, genes placed by orthology)
- Key: -> activation, -| inhibition, => induced expression, =| repressed expression, --- binding, -+- dissociation, ..> indirect effect, -/- lost interaction, ... state change.
- NYR30_07680 [sapA] --- NYR30_07675 [sapB]
- cpxA -> cpxR
- cpxR => NYR30_02515 [amiABC]; NYR30_01950 [dsbA]/NYR30_09350 [dsbA]
- NYR30_07665 [sapD] --- NYR30_07675 [sapB]
- NYR30_07660 [sapF] --- NYR30_07670 [sapC]
- NYR30_03400 [acrA] --- NYR30_03395 [acrB]
- lpxA -> KDO2-lipid A

## Genes
- NYR30_10850: phosphoethanolamine--lipid A transferase [K03760; EC 2.7.8.43]
- NYR30_07680: ABC transporter substrate-binding protein [K19226]
- NYR30_07675: ABC transporter permease subunit [K19227]
- NYR30_07670: ABC transporter permease subunit [K19228]
- NYR30_07665: ATP-binding cassette domain-containing protein [K19229]
- NYR30_07660: ATP-binding cassette domain-containing protein [K19230]
- cpxA (NYR30_10130): envelope stress sensor histidine kinase CpxA [K07640; EC 2.7.13.3]
- cpxR (NYR30_10125): envelope stress response regulator transcription factor CpxR [K07662]
- NYR30_02515: N-acetylmuramoyl-L-alanine amidase [K01448; EC 3.5.1.28]
- NYR30_01950: DsbA family protein [K03673; EC 1.8.4.15]
- NYR30_09350: thiol:disulfide interchange protein [K03673; EC 1.8.4.15]
- NYR30_03400: efflux RND transporter periplasmic adaptor subunit [K03585]
- NYR30_03395: efflux RND transporter permease subunit [K18138]
- lpxA (NYR30_09375): acyl-ACP--UDP-N-acetylglucosamine O-acyltransferase [K00677; EC 2.3.1.129]

Name of this pathway: Cationic antimicrobial peptide (CAMP) resistance - Gallibacterium salpingitidis
KEGG pathway gss01503
Class: Human Diseases > Drug resistance: antimicrobial
